Organism: Panicum hallii
Source: MapMan bin assignment (PLAZA 5.0)

Genes assigned to this bin (1):
- Pahal.1G071300

MapMan bin: Cellular respiration > tricarboxylic acid cycle > citrate synthase
Identifier: 2.3.1
Parent bin: Cellular respiration > tricarboxylic acid cycle
